Organism: Populus trichocarpa
Source: MapMan bin assignment (PLAZA 5.0)

Genes assigned to this bin (1):
- LOC7461581 (pentatricopeptide repeat-containing protein At1g59720, chloroplastic/mitochondrial)

MapMan bin: RNA processing > organelle machinery > RNA modification > C-to-U RNA editing > PPR-type RNA editing factor activities > RNA editing factor (CRR28)
Identifier: 16.11.3.3.4.46
Parent bin: RNA processing > organelle machinery > RNA modification > C-to-U RNA editing > PPR-type RNA editing factor activities
